L-methionine biosynthesis via de novo pathway in Hyphomonas polymorpha PS728

Class: Amino-acid biosynthesis. Proteins placed by automatic annotation (unreviewed entries).

Sub-pathway: L-homocysteine from O-succinyl-L-homoserine
Step 1 of 1. Genes: metZ (HPO_15286, A0A062VDD6)
  O-succinyl-L-homoserine + hydrogen sulfide = L-homocysteine + succinate [RHEA:27826]

Sub-pathway: L-homoserine from L-aspartate
Step 1 of 3: aspartate kinase (EC 2.7.2.4). Genes: HPO_10992 (A0A062VIP6)
  L-aspartate + ATP = 4-phospho-L-aspartate + ADP [RHEA:23776]
Step 2 of 3: aspartate-semialdehyde dehydrogenase (EC 1.2.1.11). Genes: asd (HPO_08688, A0A062VE41), asd (HPO_04310, A0A062VMY7)
  L-aspartate 4-semialdehyde + phosphate + NADP(+) = 4-phospho-L-aspartate + NADPH + H(+) [RHEA:24284]

Sub-pathway: L-methionine from L-homocysteine (MetH route)
Step 1 of 1: methionine synthase (EC 2.1.1.13). Genes: HPO_18280 (A0A062V9F3)
  (6S)-5-methyl-5,6,7,8-tetrahydrofolate + L-homocysteine = (6S)-5,6,7,8-tetrahydrofolate + L-methionine [RHEA:11172]

Sub-pathway: O-acetyl-L-homoserine from L-homoserine
Step 1 of 1: homoserine O-acetyltransferase (EC 2.3.1.31). Genes: metAA (HPO_14966, A0A062VB84)
  L-homoserine + acetyl-CoA = O-acetyl-L-homoserine + CoA [RHEA:13701]

Not placed at a step:
Other members. Genes: HPO_15743 (A0A062VD55)
